Pathway: Fatty acid degradation - Desulfobacca acetoxidans
KEGG pathway dao00071
Organism: Desulfobacca acetoxidans (Prokaryotes > Bacteria > Thermodesulfobacteriota > Desulfobacca)
Projected from a reference pathway through KEGG orthologs, so not all of it need apply to this organism.
Only part of this genome's gene assignments is listed here.
Class: Metabolism > Lipid metabolism

Reactions:
* Hexadecanoic acid <=> Palmitoyl-CoA. ATP + Hexadecanoic acid + CoA <=> AMP + Palmitoyl-CoA + Diphosphate (R01280, EC 6.2.1.3). Catalysed by long-chain-fatty-acid---CoA ligase: Desac_0448, Desac_2817.
* Primary alcohol <=> Aldehyde. Primary alcohol + NAD+ <=> Aldehyde + NADH + H+ (R00623, EC 1.1.1.1). Catalysed by alcohol dehydrogenase, propanol-preferring: Desac_2441.

Modules complete in this genome:
* beta-Oxidation, acyl-CoA synthesis (M00086)
